Thiamine metabolism in Megamonas hypermegale ART12 1
Subsystem of AGORA2 Megamonas hypermegale ART12 1, a genome-scale metabolic model of Megamonas hypermegale ART12 1, version 2.01. It holds 10 reactions and 20 genes.
Reactions are grouped by the subsystem they have in other AGORA2 strains.

1. 4-amino-5-hydroxymethyl-2-methylpyrimidine synthetase
   5-amino-1-(5-phospho-D-ribosyl)imidazole + H2O → 4-Amino-5-hydroxymethyl-2-methylpyrimidine + glycolaldehyde + 0.5 O2 + phosphate  (cytoplasm)
   Genes: 657316.3.peg.2726 and 657316.3.peg.2727
   MetaNetX MNXR80464

2. hydroxymethylpyrimidine kinase (ATP), EC 2.7.1.49
   4-Amino-5-hydroxymethyl-2-methylpyrimidine + ATP → 4-Amino-2-methyl-5-phosphomethylpyrimidine + ADP + H+  (cytoplasm)
   Genes: 657316.3.peg.301 or 657316.3.peg.590
   MetaNetX MNXR2985

3. phosphomethylpyrimidine kinase, EC 2.7.4.7
   4-Amino-2-methyl-5-phosphomethylpyrimidine + ATP → 2-Methyl-4-amino-5-hydroxymethylpyrimidine diphosphate + ADP  (cytoplasm)
   Genes: 657316.3.301_18.peg or 657316.3.590_18.peg
   MetaNetX MNXR69768

4. thiamine-phosphate diphosphorylase, EC 2.5.1.3
   2-Methyl-4-amino-5-hydroxymethylpyrimidine diphosphate + 4-Methyl-5-(2-phosphoethyl)-thiazole + H+ → Diphosphate + Thiamin monophosphate  (cytoplasm)
   Genes: 657316.3.peg.2024
   MetaNetX MNXR55960

5. Thiamine-phosphate diphosphorylase
   2-Methyl-4-amino-5-hydroxymethylpyrimidine diphosphate + 4-Methyl-5-[2-(phosphonooxy)ethyl]-1,3-thiazole-2-carboxylate + 2 H+ ⇌ CO2 + Diphosphate + Thiamin monophosphate  (cytoplasm)
   Genes: 657316.3.2024_5.peg

6. 4-amino-2-methyl-5-phosphomethylpyrimidine synthetase
   5-amino-1-(5-phospho-D-ribosyl)imidazole + H2O + NAD+ → 4-Amino-2-methyl-5-phosphomethylpyrimidine + 2 Formate + 3 H+ + NADH  (cytoplasm)
   Genes: 657316.3.peg.2726 or 657316.3.peg.2727
   MetaNetX MNXR68362

7. 4-amino-2-methyl-5-phosphomethylpyrimidine synthetase
   5-amino-1-(5-phospho-D-ribosyl)imidazole + S-Adenosyl-L-methionine → 4-Amino-2-methyl-5-phosphomethylpyrimidine + carbon monoxide + 5-Deoxyadenosine + Formate + 2 H+ + L-methionine  (cytoplasm)
   Genes: 657316.3.2726_16.peg or 657316.3.2727_16.peg

8. Thiazole synthase
   1-deoxy-D-xylulose 5-phosphate + Iminoglycine + Thiocarboxy-[ThiS protein] ⇌ 2-[(2R,5Z)-2-Carboxy-4-methylthiazol-5(2H)-ylidene]ethyl phosphate + 2 H2O + H+ + [ThiS protein]  (cytoplasm)
   Genes: 657316.3.704.peg

9. hydroxyethylthiazole kinase, EC 2.7.1.50
   4-Methyl-5-(2-hydroxyethyl)-thiazole + ATP → 4-Methyl-5-(2-phosphoethyl)-thiazole + ADP + H+  (cytoplasm)
   Genes: 657316.3.peg.302
   MetaNetX MNXR2946

10. thiazole phosphate synthesis
   ATP + L-cysteine + 1-deoxy-D-xylulose 5-phosphate + L-tyrosine → 4-Hydroxy-benzyl alcohol + 4-Methyl-5-(2-phosphoethyl)-thiazole + L-alanine + AMP + CO2 + H2O + H+ + Diphosphate  (cytoplasm)
   Genes: (657316.3.peg.1212 and 657316.3.peg.1213 and 657316.3.peg.1987 and 657316.3.peg.1988 and 657316.3.peg.2085 and 657316.3.peg.703 and 657316.3.peg.704 and 657316.3.peg.705) or (657316.3.peg.1987 and 657316.3.peg.2085 and 657316.3.peg.703 and 657316.3.peg.704) or (657316.3.peg.2085 and 657316.3.peg.703 and 657316.3.peg.704 and 657316.3.peg.705)
   MetaNetX MNXR69971

Genes: 657316.3.peg.2726, 657316.3.peg.2727, 657316.3.2726_16.peg, 657316.3.2727_16.peg, 657316.3.704.peg, 657316.3.peg.302, 657316.3.peg.301, 657316.3.peg.590, 657316.3.301_18.peg, 657316.3.590_18.peg, 657316.3.peg.1212, 657316.3.peg.1213, 657316.3.peg.1987, 657316.3.peg.1988, 657316.3.peg.2085, 657316.3.peg.703, 657316.3.peg.704, 657316.3.peg.705, 657316.3.peg.2024, 657316.3.2024_5.peg